Tetrahydrofolate biosynthesis in Hoylesella marshii DSM 16973 = JCM 13450

Class: Cofactor biosynthesis. Proteins placed by automatic annotation (unreviewed entries).

Sub-pathway: 2-amino-4-hydroxy-6-hydroxymethyl-7,8-dihydropteridine diphosphate from 7,8-dihydroneopterin triphosphate
Step 3 of 4: dihydroneopterin aldolase (EC 4.1.2.25). Genes: folB (HMPREF0658_0799, E0NRJ8)
  7,8-dihydroneopterin = 6-hydroxymethyl-7,8-dihydropterin + glycolaldehyde [RHEA:10540]

Sub-pathway: 5,6,7,8-tetrahydrofolate from 7,8-dihydrofolate
Step 1 of 1: dihydrofolate reductase (EC 1.5.1.3). Genes: folA (HMPREF0658_0911, E0NRW0)
  (6S)-5,6,7,8-tetrahydrofolate + NADP(+) = 7,8-dihydrofolate + NADPH + H(+) [RHEA:15009]

Not placed at a step:
Other members. Genes: folK (HMPREF0658_0436, E0NQI5), folK2 (HMPREF0658_2280, E0NVS5)
